Organism: Coprococcus comes FDAARGOS 1339, genome GCF_016904155.1 (Clostridia); 2 of 18 orthologous groups of one pathway present.

- VirB4, Type IV secretion system ATPase VirB4 (COG3451): I6K69_RS01880 (WP_204575961.1, 816 aa), I6K69_RS06565 (WP_005344190.1, 114 aa), I6K69_RS06570 (WP_204576092.1, 733 aa), I6K69_RS09905 (WP_118011296.1, 817 aa), I6K69_RS11280 (WP_023921581.1, 1065 aa)
- VirD4, Type IV secretion/DNA transfer system ATPase VirD4/TraG/TraD (COG3505): I6K69_RS06590 (WP_008371520.1, 628 aa), I6K69_RS11360 (WP_008373801.1, 656 aa)
Not found in this genome: VirB1 (COG6031), VirB2 (COG3838), VirB3 (COG3702), VirB5 (COG6032), VirB6 (COG3704), VirB7 (COG6033), VirB8 (COG3736), VirB9 (COG3504), VirB10 (COG2948), VirB11 (COG0630), VirD2 (COG3843), VirJ (COG3946), TraF (COG4959), TrbD (COG5268), TrbF (COG3701), TrbL (COG3846)

Pathway or system: Type IV secretion system.
